A KEGG organism pathway
Organism: Streptomyces galilaeus (Prokaryotes > Bacteria > Actinomycetota > Streptomyces)
Projected from a reference pathway through KEGG orthologs, so not all of it need apply to this organism.

## Genes
- CP966_09055: anthranilate synthase component I [K01657; EC 4.1.3.27]
- CP966_09425: 3-deoxy-7-phosphoheptulonate synthase class II [K01626; EC 2.5.1.54]
- CP966_09435: phenazine-specific anthranilate synthase component I [K13063; EC 2.6.1.86]
- CP966_27480: response regulator [K07667]
- CP966_01680: response regulator [K07667]
- CP966_20395: glutamate decarboxylase [K01580; EC 4.1.1.15]
- CP966_16015: hypothetical protein [K01999]
- CP966_08815: branched-chain amino acid ABC transporter substrate-binding protein [K01999]
- CP966_08820: branched-chain amino acid ABC transporter permease [K01997]
- CP966_33115: branched-chain amino acid ABC transporter permease [K01997]
- CP966_08825: branched-chain amino acid ABC transporter permease [K01998]
- CP966_33120: branched-chain amino acid ABC transporter permease [K01998]
- CP966_08830: ABC transporter ATP-binding protein [K01995]
- CP966_33110: ABC transporter ATP-binding protein [K01995]
- CP966_08835: ABC transporter ATP-binding protein [K01996]
- CP966_33105: ABC transporter ATP-binding protein [K01996]
- CP966_16950: pectate lyase [K01728; EC 4.2.2.2]
- CP966_08080: pectate lyase [K01728; EC 4.2.2.2]
- CP966_08095: pectate lyase [K01728; EC 4.2.2.2]
- CP966_08115: pectate lyase [K01728; EC 4.2.2.2]
- CP966_18755: pectate lyase [K01728; EC 4.2.2.2]
- CP966_11365: M4 family peptidase [K20273]
- CP966_25365: peptidase M4 family protein [K20273]
- CP966_06985: long-chain fatty acid--CoA ligase [K01897; EC 6.2.1.3]
- CP966_21170: long-chain fatty acid--CoA ligase [K01897; EC 6.2.1.3]
- CP966_30080: long-chain fatty acid--CoA ligase [K01897; EC 6.2.1.3]
- CP966_09505: long-chain fatty acid--CoA ligase [K01897; EC 6.2.1.3]
- CP966_11805: long-chain fatty acid--CoA ligase [K01897; EC 6.2.1.3]
- CP966_34055: long-chain fatty acid--CoA ligase [K01897; EC 6.2.1.3]
- CP966_01370: acyl-CoA synthetase [K01897; EC 6.2.1.3]
- CP966_01555: AMP-dependent synthetase [K01897; EC 6.2.1.3]
- CP966_19955: Crp/Fnr family transcriptional regulator [K10914]
- CP966_03470: Crp/Fnr family transcriptional regulator [K10914]
- CP966_00930: beta-mannosidase [K01218; EC 3.2.1.78]
- CP966_17260: GTP cyclohydrolase II [K01497; EC 3.5.4.25]
- CP966_23770: ABC transporter substrate-binding protein [K15580]
- CP966_23775: ABC transporter permease [K15581]
- CP966_23780: ABC transporter permease [K15582]
- CP966_23785: ABC transporter ATP-binding protein [K15583]
- CP966_23790: dipeptide ABC transporter ATP-binding protein [K10823]
- CP966_04980: peptide-binding protein [K02035]
- CP966_06720: ABC transporter substrate-binding protein [K02035]
- CP966_06725: peptide-binding protein [K02035]
- CP966_30390: ABC transporter substrate-binding protein [K02035]
- CP966_04185: ABC transporter substrate-binding protein [K02035]
- CP966_23735: ABC transporter family substrate-binding protein [K02035]
- CP966_23750: ABC transporter substrate-binding protein [K02035]
- CP966_25505: ABC transporter substrate-binding protein [K02035]
- CP966_25730: ABC transporter substrate-binding protein [K02035]
- CP966_30395: ABC transporter permease subunit [K02033, K02034]
- CP966_04180: ABC transporter permease [K02033]
- CP966_23755: ABC transporter permease [K02033]
- CP966_25510: ABC transporter permease [K02033]
- CP966_25725: ABC transporter permease subunit [K02033, K02034]
- CP966_04175: ABC transporter permease [K02034]
- CP966_23745: ABC transporter permease [K02034]
- CP966_25500: ABC transporter permease [K02034]
- CP966_04170: ABC transporter ATP-binding protein [K02031, K02032]
- CP966_23760: ABC transporter ATP-binding protein [K02031]
- CP966_25515: ABC transporter ATP-binding protein [K02031]
- CP966_25720: ABC transporter ATP-binding protein [K02031]
- CP966_25520: dipeptide ABC transporter ATP-binding protein [K02032]
- CP966_23765: dipeptide ABC transporter ATP-binding protein [K02032]
- yidC (CP966_18265): membrane protein insertase YidC [K03217]
- yidC (CP966_13600): membrane protein insertase YidC [K03217]
- CP966_28400: protease [K14645; EC 3.4.21.-]
- secD (CP966_27770): protein translocase subunit SecD [K12257]
- secE (CP966_21760): preprotein translocase subunit SecE [K03073]
- secG (CP966_08420): preprotein translocase subunit SecG [K03075]
- secY (CP966_21995): preprotein translocase subunit SecY [K03076]
- yajC (CP966_05930): preprotein translocase subunit YajC [K03210]
- secA (CP966_14285): preprotein translocase subunit SecA [K03070; EC 7.4.2.8]
- ftsY (CP966_26065): signal recognition particle-docking protein FtsY [K03110]
- CP966_26095: signal recognition particle protein [K03106; EC 3.6.5.4]
- CP966_30705: phospholipase C, phosphocholine-specific [K01114; EC 3.1.4.3]

## Compounds on the reference map, across all species
Oxygen; Orthophosphate; Sulfate; Succinate semialdehyde; 4-Aminobutanoate; L-Noradrenaline; L-Adrenaline; L-Fucose; N-Butyryl-L-homoserine lactone; N-(3-Oxooctanoyl)homoserine lactone; N-Heptanoylhomoserine lactone; N-(3-Hydroxy-7-cis-tetradecenoyl)homoserine lactone; 2-Heptyl-3-hydroxy-quinolone; AI-2; 3',5'-Cyclic diGMP; CAI-1; N-Acyl-L-homoserine lactone; cis-11-Methyl-2-dodecenoic acid; 2-Heptyl-4(1H)-quinolone; N-(4-Coumaroyl)-L-homoserine lactone; (4S)-4-Hydroxy-5-phosphooxypentane-2,3-dione; N-(3-Hydroxybutanoyl)-L-homoserine lactone; N-Hexanoyl-L-homoserine lactone; N-(3-Oxohexanoyl)-L-homoserine lactone; N-Octanoyl-L-homoserine lactone; N-3-Hydroxyoctanoyl-L-homoserine lactone; N-3-Oxo-dodecanoyl-L-homoserine lactone; cis-2-Dodecenoic acid; AIP-1; CSP; CSP; Blp; SHP2; SHP3; cCF10; iCF10; cAD1; iAD1; ComX pheromone; PhrA pentapeptide; PhrC pentapeptide; PhrE pentapeptide; PhrF pentapeptide; PhrG pentapeptide; PhrH pentapeptide; PhrK pentapeptide; NprX peptide; PapR peptide; AIP-2; AIP-3; AIP-4; AgrD peptide; AgrD1 peptide; GBAP; R-THMF

This pathway is Quorum sensing - Streptomyces galilaeus.
KEGG pathway sgal02024
Class: Cellular Processes > Cellular community - prokaryotes

Quorum sensing (QS) is a regulatory system that allows bacteria to share information about cell density and adjust gene expression accordingly. All QS bacteria produce and release chemical signal molecules called autoinducers (AIs) that increase in concentration as a function of cell density. The most commonly studied AIs belong to one of the following three categories: acylated homoserine lactones, also referred to as AI-1, used by Gram-negative bacteria; peptide signals, used by Gram-positive bacteria; and AI-2, used by both Gram-negative and Gram-positive bacteria. QS can be divided into at least 4 steps: production of AIs by the bacterial cell; release of AIs, either actively or passively, into the surrounding environment; recognition of AIs by specific receptors; and leading to changes in gene regulation once they exceed a threshold concentration. The processes controlled by QS include virulence, competence, conjugation, antibiotic production, motility, sporulation, and biofilm formation.

## Related pathways
- Phenazine biosynthesis; Flagellar assembly
